# D-Amino acid metabolism - Berryella intestinalis
KEGG pathway cbac00470
Organism: Berryella intestinalis (Prokaryotes > Bacteria > Actinomycetota > Berryella)
The steps and any description are KEGG's general ones. This genome's genes are matched to them by orthology.
Only part of this genome's gene assignments is listed here.
Class: Metabolism > Metabolism of other amino acids

## Reactions
* D-Ornithine <=> 5-Amino-2-oxopentanoic acid. D-Ornithine + 2-Oxo acid <=> 5-Amino-2-oxopentanoic acid + D-Amino acid (R02459, EC 2.6.1.21). Catalysed by D-alanine transaminase: JI75_00795.
* D-Arginine <=> 5-Guanidino-2-oxopentanoate. D-Arginine + 2-Oxo acid <=> 5-Guanidino-2-oxopentanoate + D-Amino acid (R02924, EC 2.6.1.21). Catalysed by D-alanine transaminase: JI75_00795.
* L-Alanine <=> D-Alanine (R00401, EC 5.1.1.1). Catalysed by alanine racemase: JI75_07030.
* D-Alanine <=> Pyruvate. D-Alanine + 2-Oxoglutarate <=> Pyruvate + D-Glutamate (R01148, EC 2.6.1.21). Catalysed by D-alanine transaminase: JI75_00795.
* D-Alanine => D-Alanyl-D-alanine. ATP + 2 D-Alanine <=> ADP + Orthophosphate + D-Alanyl-D-alanine (R01150, EC 6.3.2.4). Catalysed by D-alanine-D-alanine ligase: JI75_08805.
* D-Alanine <=> Pyruvate. D-Amino acid + Pyruvate <=> 2-Oxo acid + D-Alanine (R01344, EC 2.6.1.21). Catalysed by D-alanine transaminase: JI75_00795.
* D-Alanine => O-D-Alanyl-poly(ribitol phosphate). ATP + D-Alanine + Poly(ribitol phosphate) <=> AMP + Diphosphate + O-D-Alanyl-poly(ribitol phosphate) (R02718, EC 6.1.1.13). Catalysed by D-alanine--poly(phosphoribitol) ligase subunit 1: JI75_07705; D-alanine--poly(phosphoribitol) ligase subunit 2: JI75_07715.
* D-Glutamate => UDP-N-acetylmuramoyl-L-alanyl-D-glutamate. ATP + UDP-N-acetylmuramoyl-L-alanine + D-Glutamate <=> ADP + Orthophosphate + UDP-N-acetylmuramoyl-L-alanyl-D-glutamate (R02783, EC 6.3.2.9). Catalysed by UDP-N-acetylmuramoylalanine--D-glutamate ligase: JI75_06305.
* L-Glutamate <=> D-Glutamate (R00260, EC 5.1.1.3). Catalysed by glutamate racemase: JI75_02660.
* D-Phenylalanine <=> Phenylpyruvate. D-Phenylalanine + 2-Oxoglutarate <=> Phenylpyruvate + D-Glutamate (R01582, EC 2.6.1.21). Catalysed by D-alanine transaminase: JI75_00795.
* LL-2,6-Diaminoheptanedioate <=> meso-2,6-Diaminoheptanedioate (R02735, EC 5.1.1.7). Catalysed by diaminopimelate epimerase: JI75_04125.
* meso-2,6-Diaminoheptanedioate => L-Lysine. meso-2,6-Diaminoheptanedioate <=> L-Lysine + CO2 (R00451, EC 4.1.1.20). Catalysed by diaminopimelate decarboxylase: JI75_00480.
* D-Lysine => 6-Amino-2-oxohexanoate. D-Lysine + 2-Oxo acid <=> 6-Amino-2-oxohexanoate + D-Amino acid (R02851, EC 2.6.1.21). Catalysed by D-alanine transaminase: JI75_00795.
